D-alanine biosynthesis in Vibrio aquimaris

Class: Amino-acid biosynthesis. Proteins placed by automatic annotation (unreviewed entries).

Sub-pathway: D-alanine from L-alanine
Step 1 of 1: alanine racemase (EC 5.1.1.1). Genes: alr (FIV01_01560, A0A5P9CHH7)
  L-alanine = D-alanine [RHEA:20249]
